Organism: Ruminiclostridium cellulolyticum H10. Proteins placed by automatic annotation (unreviewed entries).

Sub-pathway: L-glutamate 5-semialdehyde from L-glutamate
Step 1 of 2: glutamate 5-kinase (EC 2.7.2.11). Genes: proB (Ccel_2877, B8I871)
  L-glutamate + ATP = L-glutamyl 5-phosphate + ADP [RHEA:14877]

Sub-pathway: L-proline from L-glutamate 5-semialdehyde
Step 1 of 1: pyrroline-5-carboxylate reductase (EC 1.5.1.2). Genes: proC (Ccel_1755, B8I2W3)
  L-proline + NAD(+) = (S)-1-pyrroline-5-carboxylate + NADH + 2 H(+) [RHEA:14105]
  L-proline + NADP(+) = (S)-1-pyrroline-5-carboxylate + NADPH + 2 H(+) [RHEA:14109]

Pathway: L-proline biosynthesis (amino-acid biosynthesis) in Ruminiclostridium cellulolyticum H10.
